Organism: Chthonomonas calidirosea T49, genome GCF_000427095.1 (Other_Bacteria); 8 of 12 orthologous groups of one pathway present.

- ribA, GTP cyclohydrolase II (COG0807; EC 3.5.4.25): CCALI_RS04120 (WP_269431610.1, 435 aa)
  GTP + 4 H2O = 2,5-diamino-6-hydroxy-4-(5-phosphoribosylamino)-pyrimidine + formate + 2 phosphate + 3 H(+)
- ArfB, 2-amino-5-formylamino-6-ribosylaminopyrimidin-4-one 5'-monophosphate deformylase (COG1402; EC 3.5.1.102): CCALI_RS05800 (WP_016482541.1, 259 aa)
  2-amino-5-formylamino-6-(5-phospho-D-ribosylamino)pyrimidin-4(3H)-one + H2O = 2,5-diamino-6-(1-D-ribosylamino)pyrimidin-4(3H)-one 5'-phosphate + formate + H(+)
- RibD1, Diaminohydroxyphosphoribosylaminopyrimidine deaminase (COG0117; EC 3.5.4.26): CCALI_RS03945 (WP_016482181.1, 377 aa)
  2,5-diamino-6-hydroxy-4-(5-phosphoribosylamino)-pyrimidine + H2O + H(+) = 5-amino-6-(5-phospho-D-ribosylamino)uracil + NH4(+)
- RibD2, 5-amino-6-(5-phosphoribosylamino)uracil reductase (COG1985; EC 1.1.1.193): CCALI_RS03945 (WP_016482181.1, 377 aa), CCALI_RS08545 (WP_016483077.1, 250 aa)
  5-amino-6-(5-phospho-D-ribitylamino)uracil + NADP(+) = 5-amino-6-(5-phospho-D-ribosylamino)uracil + NADPH + H(+)
- RibB, 3,4-dihydroxy-2-butanone 4-phosphate synthase (COG0108; EC 4.1.99.12): CCALI_RS04120 (WP_269431610.1, 435 aa)
  D-ribulose 5-phosphate = (2S)-2-hydroxy-3-oxobutyl phosphate + formate + H(+)
- RibE, 6,7-dimethyl-8-ribityllumazine synthase (COG0054; EC 2.5.1.78): CCALI_RS04125 (WP_016482218.1, 171 aa)
  (2S)-2-hydroxy-3-oxobutyl phosphate + 5-amino-6-(D-ribitylamino)uracil = 6,7-dimethyl-8-(1-D-ribityl)lumazine + phosphate + 2 H2O + H(+)
- RibC, Riboflavin synthase (COG0307; EC 2.5.1.9): CCALI_RS01415 (WP_016481685.1, 217 aa)
  2 6,7-dimethyl-8-(1-D-ribityl)lumazine + H(+) = 5-amino-6-(D-ribitylamino)uracil + riboflavin
- RibF1, FAD synthase (COG0196; EC 2.7.7.2): CCALI_RS10685 (WP_016483498.1, 316 aa)
  FMN + ATP + H(+) = FAD + diphosphate
Not found in this genome: gch3 (COG2429), RibCA (COG1731), RifK (COG1339), RibL (COG0615)

Pathway or system: Riboflavin/FAD biosynthesis.
